NADH repair

Organism: Ananas comosus
Source: PineappleCyc enzyme list, placed on PMN pathways by enzyme name (computationally predicted pathway/genome database)

Steps:
1. NADH + H2O => (R)-NADHX (RXN-12754; spontaneous)
2. (R)-NADHX => (S)-NADHX (EC 5.1.99.6; RXN-12752)
   enzyme: NADHX epimerase, encoded by Aco000161
3. NADH + H2O => (S)-NADHX (RXN-12753; spontaneous)
4. ATP + (S)-NADHX => H+ + phosphate + NADH + ADP (EC 4.2.1.93; 4.2.1.93-RXN)
   enzyme: ATP-dependent NADH-hydrate dehydratase, encoded by Aco003463
   follows step 2

Genes (2): Aco000161, Aco003463

Identifier: PWY-6938
Pathway class: Generation of Precursor Metabolites and Energy
Evidence in the reference record: computational

Summary (from the reference record of this pathway):
Studies in the 1950's have shown that glyceraldehyde 3-phosphate dehydrogenase slowly catalyzes the formation of a hydrated form of NADH, called NADHX, from NADH [PMID 13174589]. The equilibrium of this hydration reaction is in favor (100/1) of the hydrated form [PMID 3061454], making the reaction virtually irreversible. In addition, NADHX can be formed spontaneously from NADH under slightly acidic conditions.

NADHX and NADPHX are inhibitors of several dehydrogenases [PMID 9851831] and it is thus important to eliminate them. This is achieved by the enzyme ATP-dependent NAD(P)H-hydrate dehydratase which has been originally described from yeast [Meinhart56]. Upon identification of the yeast enzyme it was found that homologs are found in the overwhelming majority of eukaryotes and prokaryotes. The human and yeast enzymes also accept (S)-NADPHX, with higher maximal activity [PMID 21994945].

Since both (R)-NADHX and (S)-NADHX are formed, but ATP-dependent NAD(P)H-hydrate dehydratase can only accept the S-form, the R form needs to be epimerized to the S-form before it can converted back to NADH. This is achieved by the enzyme NADHX epimerase [PMID 21994945].

While the two enzymes are encoded by two different genes in yeast and humans, in Escherichia coli a single bifunctional protein (encoded by the YjeF gene) is responsible for catalyzing both reactions. However, that protein differs from the eukaryotic proteins by using ADP rather than ATP to drive the dehydration reaction [PMID 21994945].
